A KEGG organism pathway
Organism: Hylobates moloch (silvery gibbon) (Eukaryotes > Animals > Mammals > Primates)
Projected from a reference pathway through KEGG orthologs, so not all of it need apply to this organism.

[Interactions and regulation (reference wiring, genes placed by orthology)]
Ultra-long-chain omega-hydroxy fatty acid binds the complex of KRT8 group (KRT8, KRT78, KRT79, KRT3, KRT4, KRT76, KRT1, KRT77, KRT2, KRT73, KRT72, KRT74, KRT71, KRT75, KRT82, KRT84, KRT85, KRT83, KRT7, KRT80, 116465510 [KRT2], 116467916 [KRT2], 116480068 [KRT2], 116480069 [KRT2], 116480070 [KRT2], 116480072 [KRT2], 116481044 [KRT2], 116481050 [KRT2], 116481052 [KRT2]) + DSG1 group (DSG1, DSG2, DSG3, DSG4).

[Genes]
SPTLC3 (116461177): serine palmitoyltransferase 3 isoform X1 [K00654; EC 2.3.1.50]
SPTLC1 (116478817): serine palmitoyltransferase 1 isoform X6 [K00654; EC 2.3.1.50]
SPTLC2 (116484646): serine palmitoyltransferase 2 [K00654; EC 2.3.1.50]
UGCG (116475544): ceramide glucosyltransferase [K00720; EC 2.4.1.80]
GBA1 (116469323): LOW QUALITY PROTEIN: lysosomal acid glucosylceramidase [K01201; EC 3.2.1.45]
116463314: furin [K01349; EC 3.4.21.75]
116463665: furin [K01349; EC 3.4.21.75]
CAPN1 (116468992): calpain-1 catalytic subunit [K01367; EC 3.4.22.52]
BLMH (116474565): bleomycin hydrolase [K01372; EC 3.4.22.40]
PADI2 (116812982): protein-arginine deiminase type-2 [K01481; EC 3.5.3.15]
PADI1 (116812991): protein-arginine deiminase type-1 [K01481; EC 3.5.3.15]
PADI6 (116812992): protein-arginine deiminase type-6 [K01481; EC 3.5.3.15]
PADI3 (116813912): protein-arginine deiminase type-3 [K01481; EC 3.5.3.15]
HAL (116479121): histidine ammonia-lyase isoform X1 [K01745; EC 4.3.1.3]
PPP2R1B (116476925): serine/threonine-protein phosphatase 2A 65 kDa regulatory subunit A beta isoform isoform X2 [K03456]
PPP2R1A (116478074): serine/threonine-protein phosphatase 2A 65 kDa regulatory subunit A alpha isoform [K03456]
PPP2R2C (116456980): protein phosphatase 2, regulatory subunit B, gamma isoform X2 [K04354]
PPP2R2A (116462147): serine/threonine-protein phosphatase 2A 55 kDa regulatory subunit B alpha isoform isoform X1 [K04354]
PPP2R2B (116471675): serine/threonine-protein phosphatase 2A 55 kDa regulatory subunit B beta isoform isoform X1 [K04354]
PPP2R2D (116481894): serine/threonine-protein phosphatase 2A 55 kDa regulatory subunit B delta isoform isoform X1 [K04354]
PPP2CB (116461729): serine/threonine-protein phosphatase 2A catalytic subunit beta isoform [K04382; EC 3.1.3.16]
PPP2CA (116471508): serine/threonine-protein phosphatase 2A catalytic subunit alpha isoform [K04382; EC 3.1.3.16]
CASP14 (116479439): caspase 14 [K04401; EC 3.4.22.-]
KDSR (116468492): 3-ketodihydrosphingosine reductase [K04708; EC 1.1.1.102]
TGM1 (116484972): protein-glutamine gamma-glutamyltransferase K [K05619; EC 2.3.2.13]
TGM3 (116461343): protein-glutamine gamma-glutamyltransferase E [K05620; EC 2.3.2.13]
TGM5 (116481845): protein-glutamine gamma-glutamyltransferase 5 isoform X1 [K05622; EC 2.3.2.13]
ABCA12 (116810341): glucosylceramide transporter ABCA12 [K05646]
TJP1 (116482444): tight junction protein ZO-1 isoform X1 [K05701]
CLDN5 (116459306): claudin-5 [K06087]
CLDN7 (116459321): claudin-7 isoform X1 [K06087]
CLDN18 (116461690): claudin-18 isoform X2 [K06087]
CLDN6 (116462242): claudin-6 [K06087]
CLDN9 (116462243): claudin-9 [K06087]
116462594: claudin-6-like [K06087]
116463713: claudin-19 isoform X1 [K06087]
116463728: claudin-19 [K06087]
116464137: claudin-4 [K06087]
116464140: claudin-4 [K06087]
CLDN22 (116466053): claudin-22 [K06087]
CLDN24 (116466056): putative claudin-24 [K06087]
CLDN10 (116467388): claudin-10 isoform X1 [K06087]
116469326: claudin-6-like [K06087]
CLDN23 (116472488): claudin-23 [K06087]
CLDN20 (116473279): claudin-20 [K06087]
CLDN25 (116476663): LOW QUALITY PROTEIN: putative claudin-25 [K06087]
CLDN1 (116479963): claudin-1 [K06087]
CLDN16 (116479964): claudin-16 [K06087]
CLDN11 (116481240): claudin-11 [K06087]
CLDN8 (116481977): claudin-8 [K06087]
CLDN14 (116482159): claudin-14 [K06087]
CLDN17 (116482639): claudin-17 [K06087]
CLDN15 (116810971): claudin-15 isoform X1 [K06087]
CLDN34 (116810997): claudin-34 isoform X1 [K06087]
CLDN3 (116811638): claudin-3 [K06087]
CLDN2 (116811931): claudin-2 [K06087]
CLDN12 (116814124): claudin-12 [K06087]
OCLN (116462606): occludin isoform X1 [K06088]
COL4A2 (116467559): collagen alpha-2(IV) chain isoform X1 [K06237]
COL4A1 (116467560): collagen alpha-1(IV) chain isoform X5 [K06237]
COL4A3 (116810136): collagen alpha-3(IV) chain [K06237]
COL4A4 (116810138): collagen alpha-4(IV) chain [K06237]
COL4A6 (116811148): collagen alpha-6(IV) chain [K06237]
COL4A5 (116811947): collagen alpha-5(IV) chain [K06237]
LAMA5 (116461395): laminin subunit alpha-5 [K06240]
LAMA3 (116468664): laminin subunit alpha-3 isoform X1 [K06240]
LAMB3 (116457403): laminin subunit beta-3 [K06244]
LAMC2 (116457985): laminin subunit gamma-2 [K06246]
ITGA6 (116810655): integrin alpha-6 isoform X3 [K06485]
ITGB4 (116484080): integrin beta-4 [K06525]
DSG1 (116468096): desmoglein 1 [K07596]
DSG2 (116468639): desmoglein 2 [K07597]
DSG3 (116468094): desmoglein 3 [K07598]
DSG4 (116468095): desmoglein 4 [K07599]
DSC1 (116468641): desmocollin 1 [K07600]
COL17A1 (116483920): collagen type XVII alpha [K07603]
116457609: LOW QUALITY PROTEIN: keratin, type I cytoskeletal 18-like [K07604]
116465445: keratin, type I cytoskeletal 17-like isoform X1 [K07604]
116465556: keratin, type I cytoskeletal 18-like [K07604]
116474146: keratin, type I cytoskeletal 24 [K07604]
KRT12 (116474792): keratin, type I cytoskeletal 12 [K07604]
KRT39 (116474794): keratin, type I cytoskeletal 39 [K07604]
KRT28 (116474795): keratin, type I cytoskeletal 28 [K07604]
KRT27 (116474796): keratin, type I cytoskeletal 27 isoform X1 [K07604]
KRT40 (116474797): keratin, type I cytoskeletal 40 [K07604]
KRT20 (116474798): keratin, type I cytoskeletal 20 [K07604]
KRT23 (116474799): keratin, type I cytoskeletal 23 isoform X1 [K07604]
KRT26 (116474800): keratin, type I cytoskeletal 26 [K07604]
KRT10 (116474811): LOW QUALITY PROTEIN: keratin, type I cytoskeletal 10 [K07604]
KRT25 (116474812): keratin, type I cytoskeletal 25 [K07604]
116474815: keratin, type I cuticular Ha3-I [K07604]
116474816: keratin, type I cuticular Ha3-II isoform X1 [K07604]
116474817: keratin, type I cuticular Ha8 [K07604]
KRT35 (116474818): keratin, type I cuticular Ha5 [K07604]
116474819: keratin, type I cuticular Ha7 [K07604]
116474822: keratin, type I cuticular Ha1 isoform X1 [K07604]
KRT32 (116474823): keratin, type I cuticular Ha2 [K07604]
116474824: keratin, type I cuticular Ha7-like [K07604]
KRT36 (116474825): keratin, type I cuticular Ha6 [K07604]
KRT13 (116474826): keratin, type I cytoskeletal 13 isoform X1 [K07604]
KRT15 (116474828): keratin, type I cytoskeletal 15 isoform X1 [K07604]
KRT19 (116474829): keratin, type I cytoskeletal 19 [K07604]
KRT9 (116474830): keratin, type I cytoskeletal 9 [K07604]
KRT14 (116474831): keratin, type I cytoskeletal 14 [K07604]
KRT16 (116474832): keratin, type I cytoskeletal 16 [K07604]
KRT17 (116474833): keratin, type I cytoskeletal 17 [K07604]
116475364: LOW QUALITY PROTEIN: keratin, type I cytoskeletal 42-like [K07604]
116477269: LOW QUALITY PROTEIN: keratin, type I cytoskeletal 18-like [K07604]
KRT18 (116481026): keratin, type I cytoskeletal 18 [K07604]
116483633: keratin, type I cytoskeletal 17-like [K07604]
116811146: LOW QUALITY PROTEIN: keratin, type I cytoskeletal 18-like [K07604]
116465510: keratin, type II cytoskeletal 6B [K07605]
116467916: LOW QUALITY PROTEIN: keratin, type II cytoskeletal 8-like [K07605]
116480068: LOW QUALITY PROTEIN: keratin, type II cytoskeletal 3-like [K07605]
116480069: keratin, type II cuticular Hb5-like [K07605]
116480070: LOW QUALITY PROTEIN: keratin, type II cuticular Hb6-like [K07605]
116480072: LOW QUALITY PROTEIN: keratin, type II cuticular Hb1-like [K07605]
KRT8 (116481027): keratin, type II cytoskeletal 8 [K07605]
KRT78 (116481028): keratin, type II cytoskeletal 78 isoform X1 [K07605]
KRT79 (116481030): keratin, type II cytoskeletal 79 [K07605]
KRT3 (116481031): keratin, type II cytoskeletal 3 isoform X1 [K07605]
KRT4 (116481032): keratin, type II cytoskeletal 4 isoform X1 [K07605]
KRT76 (116481033): keratin, type II cytoskeletal 2 oral [K07605]
KRT1 (116481034): keratin, type II cytoskeletal 1 [K07605]
KRT77 (116481035): keratin, type II cytoskeletal 1b [K07605]
KRT2 (116481036): keratin, type II cytoskeletal 2 epidermal [K07605]
KRT73 (116481039): keratin, type II cytoskeletal 73 [K07605]
KRT72 (116481041): keratin, type II cytoskeletal 72 isoform X1 [K07605]
KRT74 (116481042): keratin, type II cytoskeletal 74 [K07605]
KRT71 (116481043): keratin, type II cytoskeletal 71 [K07605]
116481044: keratin, type II cytoskeletal 5 isoform X1 [K07605]
KRT75 (116481045): keratin, type II cytoskeletal 75 [K07605]
KRT82 (116481046): keratin, type II cuticular Hb2 [K07605]
KRT84 (116481048): keratin, type II cuticular Hb4 [K07605]
KRT85 (116481049): keratin, type II cuticular Hb5 isoform X1 [K07605]
116481050: keratin, type II cuticular Hb1 [K07605]
KRT83 (116481051): keratin, type II cuticular Hb3 [K07605]
116481052: keratin, type II cuticular Hb6 [K07605]
KRT7 (116481053): keratin, type II cytoskeletal 7 [K07605]
KRT80 (116481056): keratin, type II cytoskeletal 80 isoform X1 [K07605]
ALOX12B (116458834): arachidonate 12-lipoxygenase (R-type) [K08021; EC 1.13.11.-]
PRSS8 (116471187): prostasin [K08664; EC 3.4.21.-]
ST14 (116476234): suppressor of tumorigenicity 14 protein [K08670; EC 3.4.21.109]
PCSK6 (116481975): proprotein convertase subtilisin/kexin type 6 [K08672; EC 3.4.21.-]
EPHX2 (116461991): bifunctional epoxide hydrolase 2 isoform X1 [K08726; EC 3.3.2.10, 3.1.3.76]
SLC27A4 (116475717): long-chain fatty acid transport protein 4 isoform X1 [K08745; EC 6.2.1.-]
SLC27A1 (116478672): long-chain fatty acid transport protein 1 isoform X1 [K08745; EC 6.2.1.-]
JUP (116474838): junction plakoglobin [K10056]
ELOVL1 (116473058): elongation of very long chain fatty acids protein 1 [K10247; EC 2.3.1.199]
ELOVL4 (116468659): elongation of very long chain fatty acids protein 4 [K10249; EC 2.3.1.199]
DSP (116459683): desmoplakin [K10381]
DST (116459652): dystonin [K10382]
EVPL (116483608): envoplakin [K10383]
116469409: filaggrin [K10384]
LORICRIN (116468308): loricrin [K10385]
PPL (116462275): periplakin [K10386]
PKP1 (116457669): plakophilin 1 [K10387]
PLEC (116813679): plectin [K10388]
PPP2R3A (116461731): serine/threonine-protein phosphatase 2A regulatory subunit B'' subunit alpha isoform X1 [K11583]
116464141: serine/threonine-protein phosphatase 2A regulatory subunit B'' subunit beta isoform X1 [K11583]
116464144: serine/threonine-protein phosphatase 2A regulatory subunit B'' subunit beta-like [K11583]
PPP2R3C (116484616): serine/threonine-protein phosphatase 2A regulatory subunit B'' subunit gamma isoform X1 [K11583]
PPP2R5C (116456172): serine/threonine-protein phosphatase 2A 56 kDa regulatory subunit gamma isoform isoform X1 [K11584]
PPP2R5A (116457311): serine/threonine-protein phosphatase 2A 56 kDa regulatory subunit alpha isoform isoform X1 [K11584]
PPP2R5D (116460459): serine/threonine-protein phosphatase 2A 56 kDa regulatory subunit delta isoform isoform X1 [K11584]
PPP2R5B (116468973): serine/threonine-protein phosphatase 2A 56 kDa regulatory subunit beta isoform isoform X1 [K11584]
PPP2R5E (116484668): serine/threonine-protein phosphatase 2A 56 kDa regulatory subunit epsilon isoform [K11584]
PKP2 (116472821): plakophilin 2 [K12642]
ABHD5 (116473587): 1-acylglycerol-3-phosphate O-acyltransferase ABHD5 isoform X1 [K13699; EC 2.3.1.51]
COL7A1 (116473448): collagen type VII alpha [K16628]
PNPLA1 (116459954): omega-hydroxyceramide transacylase [K16813; EC 2.3.1.296]
GBA2 (116475071): non-lysosomal glucosylceramidase isoform X1 [K17108; EC 3.2.1.45]
S100A10 (116469424): protein S100-A10 [K17274]
116473795: protein S100-A10-like [K17274]
116479441: ultra-long-chain fatty acid omega-hydroxylase [K17731; EC 1.14.14.177]
TCHH (116469421): trichohyalin [K18626]
ALOXE3 (116458633): hydroperoxide isomerase ALOXE3 isoform X1 [K18684; EC 4.2.1.152, 5.4.4.7]
116469399: protein S100-A7 [K21126]
S100A8 (116469400): protein S100-A8 [K21127]
S100A9 (116469403): protein S100-A9 [K21128]
EPHX3 (116478615): epoxide hydrolase 3 [K22368; EC 3.3.2.10]
CDSN (116460097): corneodesmosin [K23457]
HRNR (116467927): hornerin [K23757]
S100A1 (116469389): protein S100-A1 [K23758]
S100A2 (116468306): protein S100-A2 [K23759]
S100A3 (116469395): protein S100-A3 [K23760]
S100A4 (116469394): protein S100-A4 [K23761]
S100A5 (116469397): protein S100-A5 [K23762]
S100A6 (116469398): protein S100-A6 [K23764]
S100A13 (116469390): protein S100-A11/13 [K23765]
S100A11 (116469422): protein S100-A11/13 [K23765]
116809586: protein S100-A11/13 [K23765]
S100A12 (116469402): protein S100-A12 [K23766]
S100A16 (116469392): protein S100-A16 [K23768]
TCHHL1 (116468329): trichohyalin-like protein 1 [K23769]
SDR9C7 (116480889): short-chain dehydrogenase/reductase family 9C member 7 [K24425; EC 1.1.1.-]
ASPRV1 (116483773): retroviral-like aspartic protease 1 [K24552; EC 3.4.23.-]
CERS3 (116481441): ceramide synthase 3 [K24622; EC 2.3.1.297, 2.3.1.298]
IVL (116468320): involucrin [K28330]
SPRR2G (116468313): small proline-rich protein [K28331]
116468314: small proline-rich protein [K28331]
116468315: small proline-rich protein [K28331]
116468316: small proline-rich protein [K28331]
SPRR1B (116468317): small proline-rich protein [K28331]
SPRR4 (116468318): small proline-rich protein [K28331]
116469405: small proline-rich protein [K28331]
116469406: small proline-rich protein [K28331]
116469407: small proline-rich protein [K28331]
116469408: small proline-rich protein [K28331]
116468324: late cornified envelope protein [K28332]
116468325: late cornified envelope protein [K28332]
LCE1C (116468326): late cornified envelope protein [K28332]
116468327: late cornified envelope protein [K28332]
116468328: late cornified envelope protein [K28332]
LCE1D (116468404): late cornified envelope protein [K28332]
116469414: late cornified envelope protein [K28332]
LCE7A (131383584): late cornified envelope protein [K28332]
KAZN (116812949): kazrin [K28344]
PKP3 (116466565): plakophilin 3 [K28841]

This pathway is Cornified envelope formation - Hylobates moloch (silvery gibbon).
KEGG pathway hmh04382
Class: Organismal Systems > Development and regeneration
